One subsystem of EMBL GEMs Clostridium bornimense type strain M2 40, a genome-scale metabolic model of Clostridium bornimense type strain M2 40: 4 reactions and 5 genes.
The model file names no subsystems; reactions are grouped by the subsystem or pathway that their identifiers have in BiGG, VMH, KEGG or MetaCyc, so a group may be only a fragment of its pathway.

1. DCMP deaminase, EC 3.5.4.12
   DCMP + H+ + H2O ⇌ DUMP + Ammonium  (cytosol)
   Genes: WP_051483751.1

2. Pyrimidine-nucleoside phosphorylase (cytosine), EC 2.4.2.2
   Cytosine + Alpha-D-Ribose 1-phosphate → Cytidine + Phosphate  (cytosol)
   Genes: WP_044037756.1

3. ITP:cytidine 5'-phosphotransferase, EC 2.7.1.48
   Cytidine + ITP → CMP + H+ + IDP  (cytosol)
   Genes: WP_044038838.1

4. Uridine kinase (ITP:Uridine), EC 2.7.1.48
   ITP + Uridine → H+ + IDP + UMP  (cytosol)
   Genes: WP_044038838.1 or WP_044040118.1 or WP_084485377.1

Subsystem: Pyrimidine metabolism